A KEGG organism pathway
Organism: Colobus angolensis palliatus (Angola colobus) (Eukaryotes > Animals > Mammals > Primates)
Derived from the reference map by orthology, which does not show that the pathway is active here.

[Reaction sequence 1]
1. Pyruvate + Thiamin diphosphate => 2-(alpha-Hydroxyethyl)thiamine diphosphate. Pyruvate + Thiamin diphosphate <=> 2-(alpha-Hydroxyethyl)thiamine diphosphate + CO2 (R00014, EC 1.2.4.1). Catalysed by pyruvate dehydrogenase E1 component subunit alpha: 105500603, PDHA2 (105505171), PDHA1 (105510426); pyruvate dehydrogenase E1 component subunit beta: PDHB (105515408).
2. 2-(alpha-Hydroxyethyl)thiamine diphosphate + Enzyme N6-(lipoyl)lysine <=> [Dihydrolipoyllysine-residue acetyltransferase] S-acetyldihydrolipoyllysine + Thiamin diphosphate (R03270, EC 1.2.4.1). Catalysed by pyruvate dehydrogenase E1 component subunit alpha: 105500603, PDHA2, PDHA1; pyruvate dehydrogenase E1 component subunit beta: PDHB.
3. [Dihydrolipoyllysine-residue acetyltransferase] S-acetyldihydrolipoyllysine => Acetyl-CoA + Enzyme N6-(dihydrolipoyl)lysine. Acetyl-CoA + Enzyme N6-(dihydrolipoyl)lysine <=> CoA + [Dihydrolipoyllysine-residue acetyltransferase] S-acetyldihydrolipoyllysine (R02569, EC 2.3.1.12). Catalysed by pyruvate dehydrogenase E2 component (dihydrolipoyllysine-residue acetyltransferase): DLAT (105501196), 105519040.
Alternative to steps 1-3: Pyruvate => Acetyl-CoA. Pyruvate + CoA + NAD+ <=> Acetyl-CoA + CO2 + NADH + H+ (R00209, EC 1.2.1.104). Catalysed by pyruvate dehydrogenase E1 component subunit alpha: 105500603, PDHA2, PDHA1; pyruvate dehydrogenase E1 component subunit beta: PDHB; dihydrolipoyl dehydrogenase: DLD (105516116); pyruvate dehydrogenase E2 component (dihydrolipoyllysine-residue acetyltransferase): DLAT, 105519040.
4. Enzyme N6-(dihydrolipoyl)lysine <=> Enzyme N6-(lipoyl)lysine. Enzyme N6-(dihydrolipoyl)lysine + NAD+ <=> Enzyme N6-(lipoyl)lysine + NADH + H+ (R07618, EC 1.8.1.4). Catalysed by dihydrolipoyl dehydrogenase: DLD.

[Reaction sequence 2]
1. Glycine + Lipoylprotein <=> [Protein]-S8-aminomethyldihydrolipoyllysine + CO2 (R03425, EC 1.4.4.2). Catalysed by glycine cleavage system P protein (glycine dehydrogenase): GLDC (105508489).
2. [Protein]-S8-aminomethyldihydrolipoyllysine + Tetrahydrofolate <=> Dihydrolipoylprotein + 5,10-Methylenetetrahydrofolate + Ammonia (R04125, EC 2.1.2.10). Catalysed by glycine cleavage system T protein (aminomethyltransferase): AMT (105509703).
3. Dihydrolipoylprotein <=> Lipoylprotein. Dihydrolipoylprotein + NAD+ <=> Lipoylprotein + NADH + H+ (R03815, EC 1.8.1.4). Catalysed by dihydrolipoyl dehydrogenase: DLD.
4. From the substrate of step 2: Glycine + Tetrahydrofolate => Ammonia + 5,10-Methylenetetrahydrofolate. Glycine + Tetrahydrofolate + NAD+ <=> 5,10-Methylenetetrahydrofolate + Ammonia + CO2 + NADH + H+ (R01221, EC 1.4.1.27). Catalysed by glycine cleavage system P protein (glycine dehydrogenase): GLDC; dihydrolipoyl dehydrogenase: DLD; glycine cleavage system T protein (aminomethyltransferase): AMT; glycine cleavage system H protein: GCSH (105511968).

[Reaction sequence 3]
1. Octanoyl-[acp] => [Glycine cleavage system H]-N6-octanoyl-L-lysine. Octanoyl-[acp] + Glycine cleavage system H <=> [Glycine cleavage system H]-N6-octanoyl-L-lysine + Acyl-carrier protein (R12428, EC 2.3.1.181). Catalysed by lipoyl(octanoyl) transferase 2: LIPT2 (105511834).
2. [Glycine cleavage system H]-N6-octanoyl-L-lysine => Dihydrolipoylprotein. [Glycine cleavage system H]-N6-octanoyl-L-lysine + [Fe-S] cluster scaffold protein carrying a [4Fe-4S]2+ cluster + 2 S-Adenosyl-L-methionine + 2 Reduced [2Fe-2S] ferredoxin + 8 H+ <=> Dihydrolipoylprotein + [Fe-S] cluster scaffold protein + 2 Hydrogen sulfide + 4 Fe2+ + 2 L-Methionine + 2 5'-Deoxyadenosine + 2 Oxidized [2Fe-2S] ferredoxin (R12424, EC 2.8.1.8). Catalysed by lipoyl synthase: LIAS (105516777).
3. Dihydrolipoylprotein => Enzyme N6-(dihydrolipoyl)lysine. Dihydrolipoylprotein + Lipoyl-carrier protein E2 <=> Glycine cleavage system H + Enzyme N6-(dihydrolipoyl)lysine (R12432, EC 2.3.1.204). Catalysed by lipoyltransferase 1: LIPT1 (105522136).

[Reaction sequence 4]
1. Octanoyl-[acp] => [Lipoyl-carrier protein E2]-N6-octanoyl-L-lysine. Octanoyl-[acp] + Lipoyl-carrier protein E2 <=> [Lipoyl-carrier protein E2]-N6-octanoyl-L-lysine + Acyl-carrier protein (R12427, EC 2.3.1.181). Catalysed by lipoyltransferase 1: LIPT1.
2. [Lipoyl-carrier protein E2]-N6-octanoyl-L-lysine => Enzyme N6-(dihydrolipoyl)lysine. [Lipoyl-carrier protein E2]-N6-octanoyl-L-lysine + [Fe-S] cluster scaffold protein carrying a [4Fe-4S]2+ cluster + 2 S-Adenosyl-L-methionine + 2 Reduced [2Fe-2S] ferredoxin + 8 H+ <=> Enzyme N6-(dihydrolipoyl)lysine + [Fe-S] cluster scaffold protein + 2 Hydrogen sulfide + 4 Fe2+ + 2 L-Methionine + 2 5'-Deoxyadenosine + 2 Oxidized [2Fe-2S] ferredoxin (R12423, EC 2.8.1.8). Catalysed by lipoyl synthase: LIAS.
3. From the substrate of step 1: Octanoyl-[acp] => [Glycine cleavage system H]-N6-octanoyl-L-lysine. Reaction R12428 (LIPT2), as in step 1 of reaction sequence 3.
4. [Glycine cleavage system H]-N6-octanoyl-L-lysine => Dihydrolipoylprotein. Reaction R12424 (LIAS), as in step 2 of reaction sequence 3.

[Further reactions]
Links Enzyme N6-(dihydrolipoyl)lysine + 2-Methylpropanoyl-CoA and [Dihydrolipoyllysine-residue (2-methylpropanoyl)transferase] S-(2-methylpropanoyl)dihydrolipoyllysine. 2-Methylpropanoyl-CoA + Enzyme N6-(dihydrolipoyl)lysine <=> CoA + [Dihydrolipoyllysine-residue (2-methylpropanoyl)transferase] S-(2-methylpropanoyl)dihydrolipoyllysine (R02662, EC 2.3.1.168). Catalysed by 2-oxoisovalerate dehydrogenase E2 component (dihydrolipoyl transacylase): DBT (105506893).
Links Enzyme N6-(dihydrolipoyl)lysine + (S)-2-Methylbutanoyl-CoA and [Dihydrolipoyllysine-residue (2-methylpropanoyl)transferase] S-(2-methylbutanoyl)dihydrolipoyllysine. (S)-2-Methylbutanoyl-CoA + Enzyme N6-(dihydrolipoyl)lysine <=> CoA + [Dihydrolipoyllysine-residue (2-methylpropanoyl)transferase] S-(2-methylbutanoyl)dihydrolipoyllysine (R03174, EC 2.3.1.168). Catalysed by 2-oxoisovalerate dehydrogenase E2 component (dihydrolipoyl transacylase): DBT.
Links Enzyme N6-(dihydrolipoyl)lysine + 3-Methylbutanoyl-CoA and [Dihydrolipoyllysine-residue (2-methylpropanoyl)transferase] S-(3-methylbutanoyl)dihydrolipoyllysine. 3-Methylbutanoyl-CoA + Enzyme N6-(dihydrolipoyl)lysine <=> CoA + [Dihydrolipoyllysine-residue (2-methylpropanoyl)transferase] S-(3-methylbutanoyl)dihydrolipoyllysine (R04097, EC 2.3.1.168). Catalysed by 2-oxoisovalerate dehydrogenase E2 component (dihydrolipoyl transacylase): DBT.
2-Oxoglutarate + Thiamin diphosphate => 3-Carboxy-1-hydroxypropyl-ThPP. 2-Oxoglutarate + Thiamin diphosphate <=> 3-Carboxy-1-hydroxypropyl-ThPP + CO2 (R00621, EC 1.2.4.2). Catalysed by 2-oxoglutarate dehydrogenase E1 component: OGDH (105515064), OGDHL (105517736).
3-Carboxy-1-hydroxypropyl-ThPP + Enzyme N6-(lipoyl)lysine <=> [Dihydrolipoyllysine-residue succinyltransferase] S-succinyldihydrolipoyllysine + Thiamin diphosphate (R03316, EC 1.2.4.2). Catalysed by 2-oxoglutarate dehydrogenase E1 component: OGDH, OGDHL.
Links Thiamin diphosphate + 3-Methyl-2-oxobutanoic acid and 2-Methyl-1-hydroxypropyl-ThPP. 3-Methyl-2-oxobutanoic acid + Thiamin diphosphate <=> 2-Methyl-1-hydroxypropyl-ThPP + CO2 (R07599, EC 1.2.4.4). Catalysed by 2-oxoisovalerate dehydrogenase E1 component subunit alpha: BCKDHA (105507832); 2-oxoisovalerate dehydrogenase E1 component subunit beta: BCKDHB (105517660).
Links 2-Methyl-1-hydroxypropyl-ThPP + Enzyme N6-(lipoyl)lysine and Thiamin diphosphate + [Dihydrolipoyllysine-residue (2-methylpropanoyl)transferase] S-(2-methylpropanoyl)dihydrolipoyllysine. 2-Methyl-1-hydroxypropyl-ThPP + Enzyme N6-(lipoyl)lysine <=> [Dihydrolipoyllysine-residue (2-methylpropanoyl)transferase] S-(2-methylpropanoyl)dihydrolipoyllysine + Thiamin diphosphate (R07600, EC 1.2.4.4). Catalysed by 2-oxoisovalerate dehydrogenase E1 component subunit alpha: BCKDHA; 2-oxoisovalerate dehydrogenase E1 component subunit beta: BCKDHB.
Links Thiamin diphosphate + 4-Methyl-2-oxopentanoate and 3-Methyl-1-hydroxybutyl-ThPP. 4-Methyl-2-oxopentanoate + Thiamin diphosphate <=> 3-Methyl-1-hydroxybutyl-ThPP + CO2 (R07601, EC 1.2.4.4). Catalysed by 2-oxoisovalerate dehydrogenase E1 component subunit alpha: BCKDHA; 2-oxoisovalerate dehydrogenase E1 component subunit beta: BCKDHB.
Links 3-Methyl-1-hydroxybutyl-ThPP + Enzyme N6-(lipoyl)lysine and Thiamin diphosphate + [Dihydrolipoyllysine-residue (2-methylpropanoyl)transferase] S-(3-methylbutanoyl)dihydrolipoyllysine. 3-Methyl-1-hydroxybutyl-ThPP + Enzyme N6-(lipoyl)lysine <=> [Dihydrolipoyllysine-residue (2-methylpropanoyl)transferase] S-(3-methylbutanoyl)dihydrolipoyllysine + Thiamin diphosphate (R07602, EC 1.2.4.4). Catalysed by 2-oxoisovalerate dehydrogenase E1 component subunit alpha: BCKDHA; 2-oxoisovalerate dehydrogenase E1 component subunit beta: BCKDHB.
Links Thiamin diphosphate + (S)-3-Methyl-2-oxopentanoic acid and 2-Methyl-1-hydroxybutyl-ThPP. (S)-3-Methyl-2-oxopentanoic acid + Thiamin diphosphate <=> 2-Methyl-1-hydroxybutyl-ThPP + CO2 (R07603, EC 1.2.4.4). Catalysed by 2-oxoisovalerate dehydrogenase E1 component subunit alpha: BCKDHA; 2-oxoisovalerate dehydrogenase E1 component subunit beta: BCKDHB.
Links 2-Methyl-1-hydroxybutyl-ThPP + Enzyme N6-(lipoyl)lysine and Thiamin diphosphate + [Dihydrolipoyllysine-residue (2-methylpropanoyl)transferase] S-(2-methylbutanoyl)dihydrolipoyllysine. 2-Methyl-1-hydroxybutyl-ThPP + Enzyme N6-(lipoyl)lysine <=> [Dihydrolipoyllysine-residue (2-methylpropanoyl)transferase] S-(2-methylbutanoyl)dihydrolipoyllysine + Thiamin diphosphate (R07604, EC 1.2.4.4). Catalysed by 2-oxoisovalerate dehydrogenase E1 component subunit alpha: BCKDHA; 2-oxoisovalerate dehydrogenase E1 component subunit beta: BCKDHB.
Thiamin diphosphate + 2-Oxoadipate => 4-Carboxy-1-hydroxybutyryl-ThPP. 2-Oxoadipate + Thiamin diphosphate <=> 4-Carboxy-1-hydroxybutyryl-ThPP + CO2 (R13166, EC 1.2.4.-). Catalysed by 2-oxoadipate dehydrogenase E1 component: DHTKD1 (105506180).
4-Carboxy-1-hydroxybutyryl-ThPP + Enzyme N6-(lipoyl)lysine <=> [Dihydrolipoyllysine-residue succinyltransferase] S-glutaryldihydrolipoyllysine + Thiamin diphosphate (R13167, EC 1.2.4.-). Catalysed by 2-oxoadipate dehydrogenase E1 component: DHTKD1.
[Dihydrolipoyllysine-residue succinyltransferase] S-glutaryldihydrolipoyllysine => Enzyme N6-(dihydrolipoyl)lysine + Glutaryl-CoA. Glutaryl-CoA + Enzyme N6-(dihydrolipoyl)lysine <=> CoA + [Dihydrolipoyllysine-residue succinyltransferase] S-glutaryldihydrolipoyllysine (R02571, EC 2.3.1.61). Catalysed by 2-oxoglutarate dehydrogenase E2 component (dihydrolipoamide succinyltransferase): DLST (105517150).
[Dihydrolipoyllysine-residue succinyltransferase] S-succinyldihydrolipoyllysine => Succinyl-CoA + Enzyme N6-(dihydrolipoyl)lysine. Succinyl-CoA + Enzyme N6-(dihydrolipoyl)lysine <=> CoA + [Dihydrolipoyllysine-residue succinyltransferase] S-succinyldihydrolipoyllysine (R02570, EC 2.3.1.61). Catalysed by 2-oxoglutarate dehydrogenase E2 component (dihydrolipoamide succinyltransferase): DLST.
(R)-Lipoate => Lipoyl-AMP. ATP + (R)-Lipoate <=> Diphosphate + Lipoyl-AMP (R07770, EC 6.3.1.20). Catalysed by medium-chain acyl-CoA ligase / lipoate-activating enzyme: ACSM1 (105504440).
Lipoyl-AMP => Enzyme N6-(lipoyl)lysine. Lipoyl-AMP + Lipoyl-carrier protein E2 <=> Enzyme N6-(lipoyl)lysine + AMP (R12450). Catalysed by lipoyltransferase 1: LIPT1.

This pathway is Lipoic acid metabolism - Colobus angolensis palliatus (Angola colobus).
KEGG pathway cang00785
Class: Metabolism > Metabolism of cofactors and vitamins

[Modules complete in this genome]
Glycine cleavage system (M00621)
Pyruvate oxidation, pyruvate => acetyl-CoA (M00307)
Lipoic acid biosynthesis, eukaryotes, octanoyl-ACP => dihydrolipoyl-H (M00882)
Lipoic acid biosynthesis, animals and bacteria, octanoyl-ACP => dihydrolipoyl-H => dihydrolipoyl-E2 (M00883)
